Target: Hfm1
Organism: Rattus norvegicus (translated from human by orthology)
Evidence: text mining, prediction, high-throughput screens or automatic expansion of pathway diagrams; not curated as such by hand
Identifier: F1LWY1

Text-mined or predicted regulation:
Tp53 (Cellular tumor antigen p53) induces transcription of Hfm1 [ExTRI, PAZAR, DoRothEA confidence D; PMID 11319235, 15674334, 21394211]
D3ZN59 induces transcription of Hfm1 [ExTRI; PMID 8007973]
E2f4 regulates transcription of Hfm1 [HTRIdb, PAZAR, DoRothEA confidence D; PMID 17531812]
Egr1 regulates transcription of Hfm1 [PAZAR, DoRothEA confidence D; PMID 20690147]
Hmgb2 (High mobility group protein B2) induces transcription of Hfm1 [ExTRI; PMID 8007973]
Tal1 regulates transcription of Hfm1 [PAZAR, DoRothEA confidence D; PMID 21795385]
Zfp263 regulates transcription of Hfm1 [PAZAR, DoRothEA confidence D; PMID 19887448]
Transcription factors without a cited paper, each regulates transcription of Hfm1: A0A8I5ZMQ8, Ets1, Fos, Gata3, Hnf4a, Mitf, Prdm14, Tfap2c [PAZAR, DoRothEA confidence D]; Sox10 [ReMap, DoRothEA confidence D]